Pathway: Acarbose and validamycin biosynthesis - Kutzneria sp. CA-103260
KEGG pathway kut00525
Organism: Kutzneria sp. CA-103260 (Prokaryotes > Bacteria > Actinomycetota > Kutzneria)
Derived from the reference map by orthology, which does not show that the pathway is active here.
Class: Metabolism > Biosynthesis of other secondary metabolites

## Acarbose biosynthesis, sedoheptulopyranose-7P => acarbose (module M00814, partly present)
(1) alpha-D-Sedoheptulopyranose 7-phosphate => 2-epi-5-epi-Valiolone. alpha-D-Sedoheptulopyranose 7-phosphate <=> 2-epi-5-epi-Valiolone + Orthophosphate (R10937, EC 4.2.3.152). Catalysed by 2-epi-5-epi-valiolone synthase: salQ (JJ691_27080).
(2) 2-epi-5-epi-Valiolone => 2-epi-5-epi-Valiolone 7-phosphate. ATP + 2-epi-5-epi-Valiolone <=> ADP + 2-epi-5-epi-Valiolone 7-phosphate (R11185, EC 2.7.1.188). Catalysed by 2-epi-5-epi-valiolone 7-kinase: JJ691_27120.
(3) 2-epi-5-epi-Valiolone 7-phosphate <=> 5-epi-Valiolone 7-phosphate (R11081, EC 5.1.3.35). Catalysed by 2-epi-5-epi-valiolone 7-phosphate 2-epimerase: acbO (JJ691_27090).
(4) 5-epi-Valiolone 7-phosphate => 5-epi-Valiolol 7-phosphate. 5-epi-Valiolone 7-phosphate + NADH + H+ <=> 5-epi-Valiolol 7-phosphate + NAD+ (R11243, EC 1.1.1.-). Catalysed by 2-epi-valiolone-7-phosphate 1-reductase: JJ691_27110.
(5) 5-epi-Valiolol 7-phosphate <=> 1-epi-Valienol 7-phosphate (R11244). Catalysed by cyclitol oxidoreductase: JJ691_27100.
(6) 1-epi-Valienol 7-phosphate => 1,7-Diphospho-1-epi-valienol. Reaction R11245. No gene is listed for this step.
(7) 1,7-Diphospho-1-epi-valienol => NDP-1-epi-valienol 7-phosphate. Reaction R11246. No gene is listed for this step.
(8) dTDP-4-amino-4,6-dideoxy-D-glucose + NDP-1-epi-valienol 7-phosphate => dTDP-acarviose-7-phosphate. Reaction R11247. No gene is listed for this step.
(9) dTDP-acarviose-7-phosphate => Acarbose 7IV-phosphate. Reaction R11248. No gene is listed for this step.
(10) Acarbose 7IV-phosphate => Acarbose. Reaction R11305. No gene is listed for this step.

## Further reactions
- D-Glucose 1-phosphate => dTDP-glucose. dTTP + D-Glucose 1-phosphate <=> Diphosphate + dTDP-glucose (R02328, EC 2.7.7.24). Catalysed by glucose-1-phosphate thymidylyltransferase: rfbA_3 (JJ691_101280), rfbA_1 (JJ691_31630), rfbA_2 (JJ691_83470).
- dTDP-glucose => dTDP-4-oxo-6-deoxy-D-glucose. dTDP-glucose <=> dTDP-4-oxo-6-deoxy-D-glucose + H2O (R06513, EC 4.2.1.46). Catalysed by dTDP-glucose 4,6-dehydratase: rfbB_3 (JJ691_101260), rfbB_2 (JJ691_87040).
